Pathway: Glyoxylate and dicarboxylate metabolism - Mycolicibacterium senegalense
KEGG pathway msen00630
Organism: Mycolicibacterium senegalense (Prokaryotes > Bacteria > Actinomycetota > Mycolicibacterium)
The steps and any description are KEGG's general ones. This genome's genes are matched to them by orthology.
Class: Metabolism > Carbohydrate metabolism

## Glyoxylate cycle (module M00012, complete in this genome)
(1) Acetyl-CoA + Oxaloacetate <=> Citrate. Citrate + CoA <=> Acetyl-CoA + H2O + Oxaloacetate (R00351, EC 2.3.3.1). Catalysed by citrate synthase: K3U95_09935, K3U95_23870, K3U95_23890, K3U95_01960.
(2) Citrate <=> cis-Aconitate. Citrate <=> cis-Aconitate + H2O (R01325, EC 4.2.1.3). Catalysed by aconitate hydratase: K3U95_11965, K3U95_05155.
(3) cis-Aconitate <=> Isocitrate. Isocitrate <=> cis-Aconitate + H2O (R01900, EC 4.2.1.3). Catalysed by aconitate hydratase: K3U95_11965, K3U95_05155.
(4) Isocitrate => Glyoxylate. Isocitrate <=> Succinate + Glyoxylate (R00479, EC 4.1.3.1). Catalysed by isocitrate/methylisocitrate lyase: aceA (K3U95_14285), aceA (K3U95_04505).
(5) Acetyl-CoA + Glyoxylate <=> (S)-Malate. (S)-Malate + CoA <=> Acetyl-CoA + H2O + Glyoxylate (R00472, EC 2.3.3.9). Catalysed by malate synthase: K3U95_14020.
(6) (S)-Malate <=> Oxaloacetate. (S)-Malate + NAD+ <=> Oxaloacetate + NADH + H+ (R00342, EC 1.1.1.37). Catalysed by malate dehydrogenase: K3U95_20600.

## Propanoyl-CoA metabolism, propanoyl-CoA => succinyl-CoA (module M00741, complete in this genome)
(1) Propanoyl-CoA => (S)-Methylmalonyl-CoA. ATP + Propanoyl-CoA + HCO3- <=> ADP + Orthophosphate + (S)-Methylmalonyl-CoA (R01859, EC 6.4.1.3). Catalysed by acetyl-CoA/propionyl-CoA/long-chain acyl-CoA carboxylase, biotin carboxylase, biotin carboxyl carrier protein: K3U95_20590; acetyl-CoA/propionyl-CoA carboxylase carboxyl transferase subunit: K3U95_16005; propionyl-CoA/long-chain acyl-CoA carboxylase carboxyl transferase subunit: K3U95_20545; acyl-CoA carboxylase epsilon subunit: K3U95_20550.
(2) (S)-Methylmalonyl-CoA => (R)-Methylmalonyl-CoA. (R)-Methylmalonyl-CoA <=> (S)-Methylmalonyl-CoA (R02765, EC 5.1.99.1). Catalysed by methylmalonyl-CoA/ethylmalonyl-CoA epimerase: mce (K3U95_08675).
(3) (R)-Methylmalonyl-CoA <=> Succinyl-CoA (R00833, EC 5.4.99.2). Catalysed by methylmalonyl-CoA mutase: mutA (K3U95_12035), scpA (K3U95_12040); methylmalonyl-CoA mutase, N-terminal domain: K3U95_08960; methylmalonyl-CoA mutase, C-terminal domain: K3U95_08965.

## Further reactions
* Acetyl-CoA => Acetoacetyl-CoA. 2 Acetyl-CoA <=> CoA + Acetoacetyl-CoA (R00238, EC 2.3.1.9). Catalysed by acetyl-CoA C-acetyltransferase: K3U95_08680, K3U95_13865, K3U95_19175, K3U95_19240, K3U95_22060, K3U95_23085, K3U95_24115, K3U95_25025, K3U95_25230, K3U95_25315, K3U95_01555.
* (2S)-Ethylmalonyl-CoA <=> (2R)-Ethylmalonyl-CoA (R09979, EC 5.1.99.1). Catalysed by methylmalonyl-CoA/ethylmalonyl-CoA epimerase: mce.
* 2-Phosphoglycolate => Glycolate. 2-Phosphoglycolate + H2O <=> Glycolate + Orthophosphate (R01334, EC 3.1.3.18). Catalysed by phosphoglycolate phosphatase: K3U95_15845.
* Glycolate + Oxygen <=> Glyoxylate + Hydrogen peroxide (R00475, EC 1.1.3.15). Catalysed by glycolate dehydrogenase FAD-linked subunit: K3U95_20930, K3U95_01380.
* Hydrogen peroxide => Oxygen. 2 Hydrogen peroxide <=> Oxygen + 2 H2O (R00009, EC 1.11.1.6). Catalysed by catalase: K3U95_11590, K3U95_02240, K3U95_07255.
* Glycine => L-Serine. 5,10-Methylenetetrahydrofolate + Glycine + H2O <=> Tetrahydrofolate + L-Serine (R00945, EC 2.1.2.1). Catalysed by glycine hydroxymethyltransferase: K3U95_21925.
* Glycine => Ammonia. Glycine + Tetrahydrofolate + NAD+ <=> 5,10-Methylenetetrahydrofolate + Ammonia + CO2 + NADH + H+ (R01221, EC 1.4.1.27). Catalysed by glycine cleavage system P protein (glycine dehydrogenase): gcvP (K3U95_14030); dihydrolipoyl dehydrogenase: lpdA (K3U95_04480); glycine cleavage system T protein (aminomethyltransferase): gcvT (K3U95_15665); glycine cleavage system H protein: gcvH (K3U95_14055).
* 2-Oxoglutarate + Glyoxylate => 2-Hydroxy-3-oxoadipate. 2-Hydroxy-3-oxoadipate + CO2 <=> 2-Oxoglutarate + Glyoxylate (R00474, EC 2.2.1.5). Catalysed by multifunctional 2-oxoglutarate metabolism enzyme: K3U95_21015.
* Glycolate => Glyoxylate. Glycolate + Acceptor <=> Glyoxylate + Reduced acceptor (R00476, EC 1.1.99.14). Catalysed by glycolate dehydrogenase FAD-linked subunit: K3U95_20930, K3U95_01380.
* L-Glutamate => L-Glutamine. ATP + L-Glutamate + Ammonia <=> ADP + Orthophosphate + L-Glutamine (R00253, EC 6.3.1.2). Catalysed by glutamine synthetase: K3U95_13700, glnA (K3U95_15725), glnA (K3U95_15755), K3U95_17575, glnT (K3U95_26860), K3U95_02290, K3U95_06955.
* D-Glycerate => 2-Phospho-D-glycerate. D-Glycerate + ATP <=> 2-Phospho-D-glycerate + ADP (R08572, EC 2.7.1.165). Catalysed by glycerate 2-kinase: K3U95_17855.
* Acetate => Acetyl-CoA. ATP + Acetate + CoA <=> AMP + Diphosphate + Acetyl-CoA (R00235, EC 6.2.1.1). Catalysed by acetyl-CoA synthetase: K3U95_23755, acs (K3U95_26350).
* N-Formylderivatives => Formate. Formamide + H2O <=> Formate + Ammonia (R00524, EC 3.5.1.49). Catalysed by formamidase: K3U95_16275.
* N-Formylderivatives => Formate. 10-Formyltetrahydrofolate + H2O <=> Formate + Tetrahydrofolate (R00944, EC 3.5.1.10). Catalysed by formyltetrahydrofolate deformylase: purU (K3U95_19280), purU (K3U95_02065).
* meso-Tartaric acid <=> 2-Hydroxy-3-oxosuccinate. meso-Tartaric acid + NAD+ <=> 2-Hydroxy-3-oxosuccinate + NADH + H+ (R02545, EC 1.1.1.93). Catalysed by tartrate dehydrogenase/decarboxylase / D-malate dehydrogenase: K3U95_02545.
* (R,R)-Tartaric acid <=> 2-Hydroxy-3-oxosuccinate. (R,R)-Tartaric acid + NAD+ <=> 2-Hydroxy-3-oxosuccinate + NADH + H+ (R06180, EC 1.1.1.93). Catalysed by tartrate dehydrogenase/decarboxylase / D-malate dehydrogenase: K3U95_02545.

## Compounds on the reference map, across all species
Oxygen; CO2; Ammonia; Pyruvate; Acetyl-CoA; L-Glutamate; 2-Oxoglutarate; Hydrogen peroxide; Acetate; Oxaloacetate; Glycine; Succinate; Glyoxylate; Formate; L-Glutamine; L-Serine; Succinyl-CoA; Propanoyl-CoA; Glycerone phosphate; Butanoyl-CoA; (S)-Malate; Citrate; Glycolate; Hydroxypyruvate; 3-Phospho-D-glycerate; Oxalate; D-Glycerate; Glycolaldehyde; Isocitrate; Oxalyl-CoA; Acetoacetyl-CoA; cis-Aconitate; meso-Tartaric acid; 2-Phospho-D-glycerate; (S)-Methylmalonyl-CoA; Formyl-CoA; Crotonoyl-CoA; Pentanoyl-CoA; (R,R)-Tartaric acid; Dihydroxyfumarate; 2-Phosphoglycolate; 4-Hydroxy-2-oxoglutarate; 2-Hydroxy-3-oxopropanoate; D-Ribulose 1,5-bisphosphate; (R)-Methylmalonyl-CoA; Ethylene glycol; Mesaconate; 3-Ethylmalate; 3-Oxalomalate; 3-Propylmalate; Formyl phosphate; 2-Hydroxy-3-oxoadipate; 2-Hydroxy-3-oxosuccinate; trans-2,3-Epoxysuccinate; (R)-3-Hydroxybutanoyl-CoA; L-threo-3-Methylaspartate; L-Malyl-CoA; L-erythro-3-Methylmalyl-CoA; 2-Methylfumaryl-CoA; N-Formylderivatives; (2S)-Ethylmalonyl-CoA; (2S)-Methylsuccinyl-CoA; (2R)-Ethylmalonyl-CoA; D-Ribulose 1-phosphate

## Modules complete in this genome
* Glyoxylate cycle (M00012)
* Propanoyl-CoA metabolism, propanoyl-CoA => succinyl-CoA (M00741)
* Glycine cleavage system (M00621)

## Related pathways
* Glycolysis / Gluconeogenesis; Citrate cycle (TCA cycle); Pentose phosphate pathway; Ascorbate and aldarate metabolism; Fatty acid degradation; Purine metabolism; Alanine, aspartate and glutamate metabolism; Glycine, serine and threonine metabolism; Pyruvate metabolism; Carbon fixation by Calvin cycle; Vitamin B6 metabolism; Nitrogen metabolism
